Vesicle trafficking > ER export trafficking > Coat protein II (COPII) coatomer machinery > coat protein complex > Sec23/24 cargo adaptor subcomplex > component Sec23
Cucumis sativus L., MapMan bin assignment (PLAZA 5.0)

Identifier: 22.1.1.1.3.1
Parent bin: Vesicle trafficking > ER export trafficking > Coat protein II (COPII) coatomer machinery > coat protein complex > Sec23/24 cargo adaptor subcomplex

Genes assigned to this bin (3):
- CsaV3_2G013200
- CsaV3_3G015830
- CsaV3_6G006480
